MapMan bin: Cytoskeleton organisation > microtubular network > microtubule Tubulin heterodimer formation > gamma-Tubulin Ring Complex (gamma-TuRC) > regulatory component GCP-WD/NEDD1
Species: Glycine max
Database: MapMan bin assignment (PLAZA 5.0)
Identifier: 20.1.2.1.7
Parent bin: Cytoskeleton organisation > microtubular network > microtubule Tubulin heterodimer formation > gamma-Tubulin Ring Complex (gamma-TuRC)

Genes assigned to this bin (2):
- LOC100785510 (protein NEDD1)
- LOC100814451 (protein NEDD1)
